TRNA-queuosine biosynthesis in Methylotenera oryzisoli

Class: tRNA modification. Proteins placed by automatic annotation (unreviewed entries).

Member: preQ1 synthase (EC 1.7.1.13). Genes: queF (C3Y98_05835, A0A4Y9VRM7)
  7-aminomethyl-7-carbaguanine + 2 NADP(+) = 7-cyano-7-carbaguanine + 2 NADPH + 3 H(+) [RHEA:13409]
Member: tRNA-guanosine(34) preQ1 transglycosylase (EC 2.4.2.29). Genes: tgt (C3Y98_10665, A0A4Y9VPG7)
  7-aminomethyl-7-carbaguanine + guanosine(34) in tRNA = 7-aminomethyl-7-carbaguanosine(34) in tRNA + guanine [RHEA:24104]
Member: S-adenosylmethionine:tRNA ribosyltransferase-isomerase (EC 2.4.99.17). Genes: queA (C3Y98_07585, A0A4Y9VRR1)
  7-aminomethyl-7-carbaguanosine(34) in tRNA + S-adenosyl-L-methionine = epoxyqueuosine(34) in tRNA + adenine + L-methionine + 2 H(+) [RHEA:32155]
Member: epoxyqueuosine reductase (EC 1.17.99.6). Genes: queG (C3Y98_07185, A0A4Y9VRX6)
  epoxyqueuosine(34) in tRNA + AH2 = queuosine(34) in tRNA + A + H2O [RHEA:32159]
